EMBL GEMs Corynebacterium freiburgense DSM 45254: Transport, Outer Membrane Porin
Organism: Corynebacterium freiburgense DSM 45254
30 reactions.
The model file names no subsystems; reactions are grouped by the subsystem or pathway that their identifiers have in BiGG, VMH, KEGG or MetaCyc, so a group may be only a fragment of its pathway.

1. LalaDgluMdap (tripeptide) transport via diffusion (extracellular to periplasm) (3PEPTtex)
   L-alanine-D-glutamate-meso-2,6-diaminoheptanedioate [extracellular space] <=> L-alanine-D-glutamate-meso-2,6-diaminoheptanedioate [periplasm]

2. LalaDgluMdapDala (pentapeptide) transport via diffusion (extracellular to periplasm) (4PEPTtex)
   L-alanine-D-glutamate-meso-2,6-diaminoheptanedioate-D-alanine [extracellular space] <=> L-alanine-D-glutamate-meso-2,6-diaminoheptanedioate-D-alanine [periplasm]

3. 4-aminobutyrate transport via diffusion (extracellular to periplasm) (ABUTtex)
   4-Aminobutanoate [extracellular space] <=> 4-Aminobutanoate [periplasm]

4. GlcNAc-anhMurNAc transport via diffusion (extracellular to periplasm) (ANHGMtex)
   N-Acetyl-D-glucosamine(anhydrous)N-Acetylmuramic acid [extracellular space] <=> N-Acetyl-D-glucosamine(anhydrous)N-Acetylmuramic acid [periplasm]

5. L-aspartate transport via diffusion (extracellular to periplasm) (ASPtex)
   L-Aspartate [extracellular space] <=> L-Aspartate [periplasm]

6. Calcium (Ca+2) transport via diffusion (extracellular to periplasm) (CA2tex), EC 3.6.3.8
   Calcium [extracellular space] <=> Calcium [periplasm]

7. Cadmium (Cd+2) transport via diffusion (extracellular to periplasm) (CD2tex)
   Cadmium [extracellular space] <=> Cadmium [periplasm]

8. L-Cysteinylglycine transport via diffusion (extracellular to periplasm) (CGLYtex)
   Cys-Gly [extracellular space] <=> Cys-Gly [periplasm]

9. Choline transport via diffusion (extracellular to periplasm) (CHLtex)
   Choline [extracellular space] <=> Choline [periplasm]

10. Chloride (Cl-1) transport via diffusion (extracellular to periplasm) (CLtex)
   Chloride [extracellular space] <=> Chloride [periplasm]

11. L-cysteine transport via diffusion (extracellular to periplasm) (CYStex)
   L-Cysteine [extracellular space] <=> L-Cysteine [periplasm]

12. D-Alanine transport via diffusion (extracellular to periplasm) (DALAtex)
   D-Alanine [extracellular space] <=> D-Alanine [periplasm]

13. D-lactate transport via diffusion (extracellular to periplasm) (D_LACtex)
   D-Lactate [extracellular space] <=> D-Lactate [periplasm]

14. Formaldehyde transport via diffusion (extracellular to periplasm) (FALDtex)
   Formaldehyde [extracellular space] <=> Formaldehyde [periplasm]

15. Iron (II) transport via diffusion (extracellular to periplasm) (FE2tex)
   Fe2+ [extracellular space] <=> Fe2+ [periplasm]

16. H2O transport via diffusion (extracellular to periplasm) (H2Otex)
   H2O [extracellular space] <=> H2O [periplasm]
   Genes: none (spontaneous)

17. Mercury (Hg+2) transport via diffusion (extracellular to periplasm) (HG2tex)
   Hg2+ [extracellular space] <=> Hg2+ [periplasm]

18. Hexanoate transport via diffusion (extracellular to periplasm) (HXAtex)
   Hexanoate (n-C6:0) [extracellular space] <=> Hexanoate (n-C6:0) [periplasm]

19. Inositol transport via diffusion (extracellular to periplasm) (INSTtex)
   Myo-Inositol [extracellular space] <=> Myo-Inositol [periplasm]

20. L-lactate transport via diffusion (extracellular to periplasm) (L_LACtex)
   L-Lactate [extracellular space] <=> L-Lactate [periplasm]

21. Melibiose transport via diffusion (extracellular to periplasm) (MELIBtex)
   Melibiose [extracellular space] <=> Melibiose [periplasm]

22. Magnesium (Mg+2) transport via diffusion (extracellular to periplasm) (MG2tex)
   Magnesium [extracellular space] <=> Magnesium [periplasm]

23. Molybdate transport via diffusion (extracellular to periplasm) (MOBDtex)
   Molybdate [extracellular space] <=> Molybdate [periplasm]

24. Ammonia transport via diffusion (extracellular to periplasm) (NH4tex)
   Ammonium [extracellular space] <=> Ammonium [periplasm]
   Genes: none (spontaneous)

25. Nitrate transport via diffusion (extracellular to periplasm) (NO3tex)
   Nitrate [extracellular space] <=> Nitrate [periplasm]

26. Phosphate transport via diffusion (extracellular to periplasm) (PItex)
   Phosphate [extracellular space] <=> Phosphate [periplasm]

27. Propanal transport via diffusion (extracellular to periplasm) (PPALtex)
   Propanal [extracellular space] <=> Propanal [periplasm]

28. L-Prolinylglycine transport via diffusion (extracellular to periplasm) (PROGLYtex)
   L-Prolinylglycine [extracellular space] <=> L-Prolinylglycine [periplasm]

29. Putrescine transport via diffusion (extracellular to periplasm) (PTRCtex)
   Putrescine [extracellular space] <=> Putrescine [periplasm]

30. Uracil transport via diffusion (extracellular to periplasm) (URAtex)
   Uracil [extracellular space] <=> Uracil [periplasm]